Tetrahydrofolate interconversion in Clavibacter tessellarius

Class: One-carbon metabolism. Proteins placed by automatic annotation (unreviewed entries).

Member: glycine hydroxymethyltransferase (EC 2.1.2.1). Genes: glyA (B5P24_07875, A0A225C8B3)
  (6R)-5,10-methylene-5,6,7,8-tetrahydrofolate + glycine + H2O = (6S)-5,6,7,8-tetrahydrofolate + L-serine [RHEA:15481]
Member: methenyltetrahydrofolate cyclohydrolase (EC 3.5.4.9); methylenetetrahydrofolate dehydrogenase (NADP(+)) (EC 1.5.1.5). Genes: folD (B5P24_07880, A0A225C8P4)
  (6R)-5,10-methenyltetrahydrofolate + H2O = (6R)-10-formyltetrahydrofolate + H(+) [RHEA:23700]
  (6R)-5,10-methylene-5,6,7,8-tetrahydrofolate + NADP(+) = (6R)-5,10-methenyltetrahydrofolate + NADPH [RHEA:22812]
